MapMan bin: RNA processing > organelle machinery > plastidial mRNA stabilisation
Species: Helianthus annuus
Database: MapMan bin assignment (PLAZA 5.0)
Identifier: 16.11.2
Parent bin: RNA processing > organelle machinery
Child terms with annotated genes: RNA processing > organelle machinery > plastidial mRNA stabilisation > ribonucleoprotein (CP29) (3); RNA processing > organelle machinery > plastidial mRNA stabilisation > ribonucleoprotein (CP31) (3); RNA processing > organelle machinery > plastidial mRNA stabilisation > ribonucleoprotein (CP33a) (1); RNA processing > organelle machinery > plastidial mRNA stabilisation > ribonucleoprotein (CP33b) (2)

RNA processing > organelle machinery > plastidial mRNA stabilisation > ribonucleoprotein (CP29) (3):
- HanXRQChr13g0400121
- HanXRQChr07g0195311
- HanXRQChr02g0052341

RNA processing > organelle machinery > plastidial mRNA stabilisation > ribonucleoprotein (CP31) (3):
HanXRQChr08g0235231, HanXRQChr14g0451091, HanXRQChr07g0199041

RNA processing > organelle machinery > plastidial mRNA stabilisation > ribonucleoprotein (CP33a) (1):
HanXRQChr13g0398501

RNA processing > organelle machinery > plastidial mRNA stabilisation > ribonucleoprotein (CP33b) (2):
HanXRQChr13g0395131, HanXRQChr06g0167571
